suberin monomers biosynthesis

Organism: Dioscorea rotundata
Source: DrotundataCyc enzyme list, placed on PMN pathways by enzyme name (computationally predicted pathway/genome database)

Reaction steps:
1. L-phenylalanine => trans-cinnamate + ammonium (EC 4.3.1.25, 4.3.1.24; PHENYLALANINE-AMMONIA-LYASE-RXN)
   enzyme: phenylalanine ammonia-lyase, encoded by DRNTG_32387, DRNTG_32388, DRNTG_11716, DRNTG_11717, DRNTG_23629, DRNTG_15170, DRNTG_20260, DRNTG_25839, DRNTG_25840, DRNTG_26027, DRNTG_26028, DRNTG_08604, DRNTG_08606, DRNTG_08607
2. H+ + trans-cinnamate + dioxygen + NADPH => H2O + NADP+ + 4-coumarate (EC 1.14.13.11; TRANS-CINNAMATE-4-MONOOXYGENASE-RXN)
   enzyme: cinnamate 4-hydroxylase, encoded by DRNTG_10139, DRNTG_16212, DRNTG_26129, DRNTG_26130
3. H+ + 4-coumarate + NADPH + dioxygen => trans-caffeate + H2O + NADP+ (EC 1.14.14.96; RXN-1103)
   enzyme: 4-coumarte,NADPH:oxygen oxidoreductase (3-hydroxylating), encoded by DRNTG_09135, DRNTG_28803
4. trans-caffeate + coenzyme A + ATP => (E)-caffeoyl-CoA + AMP + diphosphate (EC 6.2.1.12; RXN-1126)
   no enzyme is linked to this step in the database
5. S-adenosyl-L-methionine + (E)-caffeoyl-CoA => H+ + feruloyl-CoA + S-adenosyl-L-homocysteine (EC 2.1.1.104; CAFFEOYL-COA-O-METHYLTRANSFERASE-RXN)
   enzyme: caffeoyl-CoA O-methyltransferase, encoded by DRNTG_09126, DRNTG_09127, DRNTG_18492, DRNTG_33194, DRNTG_12043, DRNTG_23607, DRNTG_23608, DRNTG_19347, DRNTG_16486, DRNTG_21401, DRNTG_04427, DRNTG_04428, DRNTG_07230, DRNTG_07232, DRNTG_07360, DRNTG_07478
6. S-adenosyl-L-methionine + trans-caffeate => H+ + ferulate + S-adenosyl-L-homocysteine (EC 2.1.1.68; RXN-1104)
   enzyme: caffeate O-methyltransferase, encoded by DRNTG_31783, DRNTG_18490, DRNTG_18491, DRNTG_18492, DRNTG_09266, DRNTG_09267, DRNTG_09268, DRNTG_09269, DRNTG_09270, DRNTG_09271, DRNTG_09273, DRNTG_09275, DRNTG_09276, DRNTG_09278, DRNTG_12042, DRNTG_12043, DRNTG_12044, DRNTG_34905, DRNTG_00001, DRNTG_00002, DRNTG_16346, DRNTG_16486, DRNTG_16487, DRNTG_24968, DRNTG_26540, DRNTG_26541, DRNTG_04424, DRNTG_04425, DRNTG_04427, DRNTG_04428, DRNTG_27372, DRNTG_07229, DRNTG_07230, DRNTG_07231, DRNTG_07232, DRNTG_07478, DRNTG_07479, DRNTG_31373, DRNTG_31374, DRNTG_31375
   follows step 3
7. ferulate + ATP + coenzyme A => feruloyl-CoA + AMP + diphosphate (EC 6.2.1.34; 6.2.1.34-RXN)
   no enzyme is linked to this step in the database
8. feruloyl-CoA + tyramine => H+ + N-feruloyltyramine + coenzyme A (EC 2.3.1.110; TYRAMINE-N-FERULOYLTRANSFERASE-RXN)
   no enzyme is linked to this step in the database
   follows step 5
9. oleoyl-CoA + H2O => H+ + oleate + coenzyme A (EC 3.1.2.2; RXN-9666)
   no enzyme is linked to this step in the database
10. oleate + dioxygen + a reduced [NADPH-hemoprotein reductase] => 18-hydroxyoleate + an oxidized [NADPH-hemoprotein reductase] + H2O (EC 1.14.14.80; RXN-16400)
   no enzyme is linked to this step in the database
11. 18-hydroxyoleate + NADP+ => 18-oxo-oleate + NADPH + H+ (EC 1.1.1; RXN-16416)
   enzyme: 18-hydroxyoleate dehydrogenase, encoded by DRNTG_33171, DRNTG_34657, DRNTG_12718, DRNTG_13734, DRNTG_16664, DRNTG_16670, DRNTG_24778, DRNTG_24782, DRNTG_24783, DRNTG_02734, DRNTG_02737, DRNTG_02738, DRNTG_31274
12. 18-oxo-oleate + NADP+ + H2O => α,ω-9Z-octadecenedioate + NADPH + 2 H+ (EC 1.2.1; RXN-16417)
   no enzyme is linked to this step in the database
13. α,ω-9Z-octadecenedioate + coenzyme A + ATP => ω-carboxy-(9Z)-octadec-9-enoyl-CoA + diphosphate + AMP (EC 6.2.1.3; RXN-16418)
   no enzyme is linked to this step in the database
14. palmitoyl-CoA + H2O => H+ + palmitate + coenzyme A (EC 3.1.2.2; PALMITOYL-COA-HYDROLASE-RXN)
   enzyme: palmitoyl-CoA thioesterase, encoded by DRNTG_12546, DRNTG_02055, DRNTG_21129, DRNTG_21130, DRNTG_28776
15. palmitate + dioxygen + a reduced [NADPH-hemoprotein reductase] => 16-hydroxypalmitate + an oxidized [NADPH-hemoprotein reductase] + H2O (EC 1.14.14.80; RXN-16398)
   no enzyme is linked to this step in the database
16. 16-hydroxypalmitate + coenzyme A + ATP => 16-hydroxypalmitoyl-CoA + diphosphate + AMP (EC 6.2.1.3; RXN-16389)
   no enzyme is linked to this step in the database
17. docosanoyl-CoA + NADPH + dioxygen + H+ => 22-hydroxy-docosanoyl-CoA + NADP+ + H2O (EC 1.14.13; RXN-12155)
   no enzyme is linked to this step in the database
18. 22-hydroxy-docosanoyl-CoA + NADP+ => 22-oxo-docosanoyl-CoA + NADPH + H+ (EC 1.1.1; RXN-12156)
   no enzyme is linked to this step in the database
19. 22-oxo-docosanoyl-CoA + NADP+ + H2O => 22-carboxy-docosanoyl-CoA + NADPH + 2 H+ (EC 1.2.1; RXN-12157)
   no enzyme is linked to this step in the database

Genes (86): DRNTG_32387, DRNTG_32388, DRNTG_11716, DRNTG_11717, DRNTG_23629, DRNTG_15170, DRNTG_20260, DRNTG_25839, DRNTG_25840, DRNTG_26027, DRNTG_26028, DRNTG_08604, DRNTG_08606, DRNTG_08607, DRNTG_10139, DRNTG_16212, DRNTG_26129, DRNTG_26130, DRNTG_09135, DRNTG_28803, DRNTG_09126, DRNTG_09127, DRNTG_18492, DRNTG_33194, DRNTG_12043, DRNTG_23607, DRNTG_23608, DRNTG_19347, DRNTG_16486, DRNTG_21401, DRNTG_04427, DRNTG_04428, DRNTG_07230, DRNTG_07232, DRNTG_07360, DRNTG_07478, DRNTG_31783, DRNTG_18490, DRNTG_18491, DRNTG_09266, DRNTG_09267, DRNTG_09268, DRNTG_09269, DRNTG_09270, DRNTG_09271, DRNTG_09273, DRNTG_09275, DRNTG_09276, DRNTG_09278, DRNTG_12042, DRNTG_12044, DRNTG_34905, DRNTG_00001, DRNTG_00002, DRNTG_16346, DRNTG_16487, DRNTG_24968, DRNTG_26540, DRNTG_26541, DRNTG_04424, DRNTG_04425, DRNTG_27372, DRNTG_07229, DRNTG_07231, DRNTG_07479, DRNTG_31373, DRNTG_31374, DRNTG_31375, DRNTG_33171, DRNTG_34657, DRNTG_12718, DRNTG_13734, DRNTG_16664, DRNTG_16670, DRNTG_24778, DRNTG_24782, DRNTG_24783, DRNTG_02734, DRNTG_02737, DRNTG_02738, DRNTG_31274, DRNTG_12546, DRNTG_02055, DRNTG_21129, DRNTG_21130, DRNTG_28776

Identifier: PWY-1121
Pathway class: Metabolic Clusters; Plant Cell Structures
Linked pathways: docosanoyl-CoA -> very long chain fatty acid biosynthesis II; palmitoyl-CoA -> palmitate biosynthesis II (bacteria and plants); oleoyl-CoA -> oleate biosynthesis I (plants); L-phenylalanine -> L-phenylalanine biosynthesis II
Evidence in the reference record: experimental
References: PMID 19525321

Summary (from the reference record of this pathway):
Suberin is a polymeric plant cell wall constituent mainly found in the epidermal tissues of underground plant parts. Suberin consists of two domains, a polyaromatic and a polyaliphatic domain. The polyaromatics are predominately located within the primary cell wall, and the polyaliphatics are located between the primary cell wall and the plasmalemma. The two domains are supposed to be cross-linked. The exact qualitative and quantitative composition of suberin monomers varies in different species. The major monomers found in the potato tuber polyaliphatics are ω-hydroxyacids (mainly 18-hydroxyoleate) and α,ω-diacids (mainly octadecenedioate). The monomers of the polyaromatics are hydroxycinnamic acids and derivatives. N-feruloyltyramine is a major aromatic monomer found in suberized potato tubers. In addition to the aromatics and aliphatics components, glycerol has been reported a major suberin component in potato. The role of glycerol is proposed to interlink aliphatic monomers, and possibly also to link polyaliphatics to polyaromatics, during suberin polymer assembly. The polymerization step of aromatic monomers has been shown to involve a peroxidase reaction. Note that the biosynthesis of suberin aliphatic monomers shares the same upstream reactions with cutin biosynthesis, and the biosynthesis of aromatics shares the same upstream reactions with lignin biosynthesis. Although both suberin and cutin contain aliphatic monomers, suberin differs from cutin by the chain length of aliphatic monomers, which can range from C16 to C32. The pathway depicted here represents the biosynthesis of the major suberin monomers, namely 18-hydroxyoleate, octadecenedioate, and N-feruloyltyramine, characterized in potato, as well as very long chain aliphatic monomers found in many plants.
